Fatty acid desaturation (even-chain) in Seriola lalandi dorsalis
Subsystem of 1841481 (GEMsforTrophicLevels), a genome-scale metabolic model of Seriola lalandi dorsalis. It holds 12 reactions and 7 genes.

reaction | equation | compartment | EC | gene rule | PMID
Stearoyl Coenzyme A 9-Desaturase | H+ + myristoyl-CoA + NADPH + O2 => (9E)-tetradecenoyl-CoA + 2 H2O + NADP+ | cytosol | 1.14.19.1 | ENSSLDG00000002508 or LOC111647940 or LOC111673048 or scd or ENSSLDG00000025564 | -
Stearoyl Coenzyme A 9-Desaturase | H+ + myristoyl-CoA + NADPH + O2 => (7Z)-tetradecenoyl-CoA + 2 H2O + NADP+ | cytosol | 1.14.19.1 | ENSSLDG00000002508 or LOC111647940 or LOC111673048 or scd or ENSSLDG00000025564 | -
Stearoyl Coenzyme A 9-Desaturase | H+ + myristoyl-CoA + NADPH + O2 => 5-tetradecenoyl-CoA + 2 H2O + NADP+ | cytosol | 1.14.19.1 | ENSSLDG00000002508 or LOC111647940 or LOC111673048 or scd or ENSSLDG00000025564 | -
HMR_2286 | H+ + NADPH + O2 + palmitoyl-CoA => 2 H2O + NADP+ + palmitoleoyl-CoA | cytosol | 1.14.19.1 | ENSSLDG00000002508 or LOC111647940 or LOC111673048 or scd or ENSSLDG00000025564 | -
Stearoyl Coenzyme A 9-Desaturase | H+ + NADPH + O2 + palmitoyl-CoA => 7-hexadecenoyl-CoA + 2 H2O + NADP+ | cytosol | 1.14.19.1 | ENSSLDG00000002508 or LOC111647940 or LOC111673048 or scd or ENSSLDG00000025564 | -
Stearoyl Coenzyme A 9-Desaturase | H+ + NADPH + O2 + stearoyl-CoA => (13Z)-octadecenoyl-CoA + 2 H2O + NADP+ | cytosol | 1.14.19.1 | ENSSLDG00000002508 or LOC111647940 or LOC111673048 or scd or ENSSLDG00000025564 | -
Stearoyl Coenzyme A 9-Desaturase | H+ + NADPH + O2 + stearoyl-CoA => cis-vaccenoyl-CoA + 2 H2O + NADP+ | cytosol | 1.14.19.1 | ENSSLDG00000002508 or LOC111647940 or LOC111673048 or scd or ENSSLDG00000025564 | -
HMR_2294 | H+ + NADPH + O2 + stearoyl-CoA => 2 H2O + NADP+ + oleoyl-CoA | cytosol | 1.14.19.1 | ENSSLDG00000002508 or LOC111647940 or LOC111673048 or fads6 or scd or ENSSLDG00000025564 | -
HMR 2359 | H+ + NADPH + O2 + oleoyl-CoA => (6Z,9Z)-octadecadienoyl-CoA + 2 H2O + NADP+ | cytosol | 1.14.19.- | fads2 | -
Stearoyl Coenzyme A 9-Desaturase | H+ + NADPH + O2 + stearoyl-CoA => (9E)-octadecenoyl-CoA + 2 H2O + NADP+ | cytosol | 1.14.19.1 | ENSSLDG00000002508 or LOC111647940 or LOC111673048 or scd or ENSSLDG00000025564 | -
Stearoyl Coenzyme A 9-Desaturase | H+ + NADPH + O2 + stearoyl-CoA => (7Z)-octadecenoyl-CoA + 2 H2O + NADP+ | cytosol | 1.14.19.1 | ENSSLDG00000002508 or LOC111647940 or LOC111673048 or scd or ENSSLDG00000025564 | -
HMR 2365 | (8Z,11Z)-eicosadienoyl-CoA + H+ + NADPH + O2 => (5Z,8Z,11Z)-eicosatrienoyl-CoA + 2 H2O + NADP+ | cytosol | 1.14.19.- | fads2 | -

Genes: ENSSLDG00000002508, LOC111647940, LOC111673048, scd, ENSSLDG00000025564, fads6, fads2